Regulon: Thhalv10020438m.g targets
Species: Eutrema salsugineum
Database: PlantRegMap
Method: promoter motif matches that lie in conserved elements or pass the FunTFBS conservation filter

Targets with a functional binding site (FunTFBS) (112):
Thhalv10025118m.g, Thhalv10000572m.g, Thhalv10009583m.g, Thhalv10002839m.g, Thhalv10013914m.g, Thhalv10005657m.g, Thhalv10023126m.g, Thhalv10023213m.g, Thhalv10006940m.g, Thhalv10028507m.g, Thhalv10017272m.g, Thhalv10000679m.g, Thhalv10005354m.g, Thhalv10022851m.g, Thhalv10017878m.g, Thhalv10009450m.g, Thhalv10014334m.g, Thhalv10027294m.g, Thhalv10024033m.g, Thhalv10005423m.g, Thhalv10000397m.g, Thhalv10011063m.g, Thhalv10006751m.g, Thhalv10019788m.g, Thhalv10027494m.g,
Thhalv10006679m.g, Thhalv10025029m.g, Thhalv10023512m.g, Thhalv10012720m.g, Thhalv10013255m.g, Thhalv10015490m.g, Thhalv10022270m.g, Thhalv10016300m.g, Thhalv10020627m.g, Thhalv10025674m.g, Thhalv10027003m.g, Thhalv10016419m.g, Thhalv10002947m.g, Thhalv10014272m.g, Thhalv10022793m.g, Thhalv10007842m.g, Thhalv10027984m.g, Thhalv10016337m.g, Thhalv10003567m.g, Thhalv10009642m.g, Thhalv10002754m.g, Thhalv10022366m.g, Thhalv10009929m.g, Thhalv10021930m.g, Thhalv10015597m.g,
Thhalv10009363m.g, Thhalv10019918m.g, Thhalv10024065m.g, Thhalv10028746m.g, Thhalv10001561m.g, Thhalv10007736m.g, Thhalv10011189m.g, Thhalv10019679m.g, Thhalv10015654m.g, Thhalv10026071m.g, Thhalv10005409m.g, Thhalv10022301m.g, Thhalv10005513m.g, Thhalv10004733m.g, Thhalv10004800m.g, Thhalv10010935m.g, Thhalv10000421m.g, Thhalv10002484m.g, Thhalv10000525m.g, Thhalv10019640m.g, Thhalv10028748m.g, Thhalv10027536m.g, Thhalv10015819m.g, Thhalv10022328m.g, Thhalv10024958m.g,
Thhalv10029295m.g, Thhalv10025949m.g, Thhalv10027722m.g, Thhalv10019527m.g, Thhalv10023236m.g, Thhalv10000560m.g, Thhalv10004575m.g, Thhalv10007334m.g, Thhalv10020581m.g, Thhalv10015204m.g, Thhalv10021600m.g, Thhalv10017201m.g, Thhalv10027940m.g, Thhalv10021791m.g, Thhalv10020198m.g, Thhalv10002347m.g, Thhalv10008760m.g, Thhalv10014685m.g, Thhalv10021097m.g, Thhalv10022380m.g, Thhalv10018830m.g, Thhalv10021083m.g, Thhalv10018178m.g, Thhalv10007987m.g, Thhalv10014366m.g,
Thhalv10022029m.g, Thhalv10019436m.g, Thhalv10006582m.g, Thhalv10017644m.g, Thhalv10019315m.g, Thhalv10019133m.g, Thhalv10017563m.g, Thhalv10015823m.g, Thhalv10000603m.g, Thhalv10011672m.g, Thhalv10013280m.g, Thhalv10020532m.g

Targets with a motif in a conserved element (247):
Thhalv10024006m.g, Thhalv10018523m.g, Thhalv10005433m.g, Thhalv10015291m.g, Thhalv10009687m.g, Thhalv10027860m.g, Thhalv10017248m.g, Thhalv10006577m.g, Thhalv10011120m.g, Thhalv10006675m.g, Thhalv10002544m.g, Thhalv10015915m.g, Thhalv10006023m.g, Thhalv10018716m.g, Thhalv10027540m.g, Thhalv10004770m.g, Thhalv10010147m.g, Thhalv10025057m.g, Thhalv10005536m.g, Thhalv10007369m.g, Thhalv10017651m.g, Thhalv10001771m.g, Thhalv10003895m.g, Thhalv10028924m.g, Thhalv10011011m.g,
Thhalv10005561m.g, Thhalv10025225m.g, Thhalv10015011m.g, Thhalv10025619m.g, Thhalv10023810m.g, Thhalv10003732m.g, Thhalv10020284m.g, Thhalv10004778m.g, Thhalv10027332m.g, Thhalv10010016m.g, Thhalv10016097m.g, Thhalv10003709m.g, Thhalv10005527m.g, Thhalv10012519m.g, Thhalv10028913m.g, Thhalv10022078m.g, Thhalv10016466m.g, Thhalv10017973m.g, Thhalv10009290m.g, Thhalv10008120m.g, Thhalv10002427m.g, Thhalv10027133m.g, Thhalv10028388m.g, Thhalv10025289m.g, Thhalv10014633m.g,
Thhalv10010308m.g, Thhalv10016753m.g, Thhalv10018960m.g, Thhalv10004329m.g, Thhalv10012875m.g, Thhalv10005603m.g, Thhalv10008249m.g, Thhalv10012762m.g, Thhalv10002481m.g, Thhalv10026930m.g, Thhalv10029291m.g, Thhalv10025272m.g, Thhalv10021013m.g, Thhalv10003731m.g, Thhalv10009661m.g, Thhalv10020132m.g, Thhalv10008196m.g, Thhalv10013098m.g, Thhalv10007002m.g, Thhalv10021660m.g, Thhalv10010148m.g, Thhalv10015615m.g, Thhalv10015832m.g, Thhalv10024426m.g, Thhalv10017244m.g,
Thhalv10028712m.g, Thhalv10001285m.g, Thhalv10007345m.g, Thhalv10017124m.g, Thhalv10010542m.g, Thhalv10029359m.g, Thhalv10010030m.g, Thhalv10010248m.g, Thhalv10027066m.g, Thhalv10020077m.g, Thhalv10024591m.g, Thhalv10010703m.g, Thhalv10023899m.g, Thhalv10025912m.g, Thhalv10018614m.g, Thhalv10007603m.g, Thhalv10026008m.g, Thhalv10012505m.g, Thhalv10002408m.g, Thhalv10010717m.g, Thhalv10023270m.g, Thhalv10001548m.g, Thhalv10013637m.g, Thhalv10006401m.g, Thhalv10012422m.g,
Thhalv10010657m.g, Thhalv10024427m.g, Thhalv10029451m.g, Thhalv10028149m.g, Thhalv10000798m.g, Thhalv10009812m.g, Thhalv10024557m.g, Thhalv10012719m.g, Thhalv10014167m.g, Thhalv10017688m.g, Thhalv10011844m.g, Thhalv10015988m.g, Thhalv10025416m.g, Thhalv10006630m.g, Thhalv10020372m.g, Thhalv10012092m.g, Thhalv10005773m.g, Thhalv10010282m.g, Thhalv10022422m.g, Thhalv10008745m.g, Thhalv10024349m.g, Thhalv10026403m.g, Thhalv10012795m.g, Thhalv10005359m.g, Thhalv10013113m.g,
Thhalv10014837m.g, Thhalv10027273m.g, Thhalv10018459m.g, Thhalv10021384m.g, Thhalv10005554m.g, Thhalv10006560m.g, Thhalv10003593m.g, Thhalv10008736m.g, Thhalv10012943m.g, Thhalv10020085m.g, Thhalv10013054m.g, Thhalv10026256m.g, Thhalv10005874m.g, Thhalv10028112m.g, Thhalv10016338m.g, Thhalv10026857m.g, Thhalv10016999m.g, Thhalv10026059m.g, Thhalv10003869m.g, Thhalv10027393m.g, Thhalv10010244m.g, Thhalv10000662m.g, Thhalv10023398m.g, Thhalv10018147m.g, Thhalv10016312m.g,
Thhalv10021731m.g, Thhalv10019233m.g, Thhalv10017011m.g, Thhalv10005774m.g, Thhalv10005888m.g, Thhalv10005769m.g, Thhalv10007282m.g, Thhalv10015806m.g, Thhalv10021429m.g, Thhalv10023177m.g, Thhalv10027421m.g, Thhalv10017489m.g, Thhalv10012102m.g, Thhalv10024148m.g, Thhalv10006434m.g, Thhalv10005581m.g, Thhalv10022080m.g, Thhalv10014720m.g, Thhalv10028030m.g, Thhalv10016484m.g, Thhalv10015107m.g, Thhalv10003248m.g, Thhalv10021719m.g, Thhalv10001711m.g, Thhalv10026873m.g,
Thhalv10026682m.g, Thhalv10002607m.g, Thhalv10018579m.g, Thhalv10013236m.g, Thhalv10021141m.g, Thhalv10021377m.g, Thhalv10011917m.g, Thhalv10005750m.g, Thhalv10003126m.g, Thhalv10026018m.g, Thhalv10027534m.g, Thhalv10013048m.g, Thhalv10025222m.g, Thhalv10026789m.g, Thhalv10005456m.g, Thhalv10027004m.g, Thhalv10024599m.g, Thhalv10013575m.g, Thhalv10028148m.g, Thhalv10009299m.g, Thhalv10026809m.g, Thhalv10009891m.g, Thhalv10015474m.g, Thhalv10000582m.g, Thhalv10009737m.g,
Thhalv10016439m.g, Thhalv10020212m.g, Thhalv10027129m.g, Thhalv10009454m.g, Thhalv10023635m.g, Thhalv10007205m.g, Thhalv10021776m.g, Thhalv10020968m.g, Thhalv10025308m.g, Thhalv10013331m.g, Thhalv10007192m.g, Thhalv10020700m.g, Thhalv10014747m.g, Thhalv10017454m.g, Thhalv10000054m.g, Thhalv10024806m.g, Thhalv10018176m.g, Thhalv10008332m.g, Thhalv10021052m.g, Thhalv10017551m.g, Thhalv10024648m.g, Thhalv10008871m.g, Thhalv10009852m.g, Thhalv10019879m.g, Thhalv10015775m.g,
Thhalv10021469m.g, Thhalv10001174m.g, Thhalv10026045m.g, Thhalv10002872m.g, Thhalv10013219m.g, Thhalv10014235m.g, Thhalv10013240m.g, Thhalv10002455m.g, Thhalv10017658m.g, Thhalv10010492m.g, Thhalv10005007m.g, Thhalv10008283m.g, Thhalv10029282m.g, Thhalv10016578m.g, Thhalv10012474m.g, Thhalv10022099m.g, Thhalv10015878m.g, Thhalv10014691m.g, Thhalv10007647m.g, Thhalv10029488m.g, Thhalv10007833m.g, Thhalv10017875m.g
